Lipid metabolism > lipid degradation > glycerol metabolism > FAD-dependent glycerol-3-phosphate dehydrogenase
Durio zibethinus, MapMan bin assignment (PLAZA 5.0)

Identifier: 5.7.4.4
Parent bin: Lipid metabolism > lipid degradation > glycerol metabolism

Genes assigned to this bin (2):
- Duzib128G1288
- Duzib114G0668
